Organism: Sulfolobus acidocaldarius DSM 639. Proteins placed by automatic annotation (unreviewed entries).

Member: dTDP-4-dehydrorhamnose 3,5-epimerase (EC 5.1.3.13). Genes: Saci_1706 (Q4J869)
  dTDP-4-dehydro-6-deoxy-alpha-D-glucose = dTDP-4-dehydro-beta-L-rhamnose [RHEA:16969]

Pathway: dTDP-L-rhamnose biosynthesis (carbohydrate biosynthesis) in Sulfolobus acidocaldarius DSM 639.
